MapMan bin: Photosynthesis > calvin cycle > ribulose-1,5-bisphosphat carboxylase/oxygenase (RuBisCo) activity > RuBisCo assembly
Species: Carica papaya
Database: MapMan bin assignment (PLAZA 5.0)
Identifier: 1.2.1.2
Parent bin: Photosynthesis > calvin cycle > ribulose-1,5-bisphosphat carboxylase/oxygenase (RuBisCo) activity
Child terms with annotated genes: Photosynthesis > calvin cycle > ribulose-1,5-bisphosphat carboxylase/oxygenase (RuBisCo) activity > RuBisCo assembly > CPN60 chaperonin heterodimer (4); Photosynthesis > calvin cycle > ribulose-1,5-bisphosphat carboxylase/oxygenase (RuBisCo) activity > RuBisCo assembly > auxiliary co-chaperone (CPN10) (1); Photosynthesis > calvin cycle > ribulose-1,5-bisphosphat carboxylase/oxygenase (RuBisCo) activity > RuBisCo assembly > assembly factor (RbcX) (1); Photosynthesis > calvin cycle > ribulose-1,5-bisphosphat carboxylase/oxygenase (RuBisCo) activity > RuBisCo assembly > assembly factor (RAF1) (1); Photosynthesis > calvin cycle > ribulose-1,5-bisphosphat carboxylase/oxygenase (RuBisCo) activity > RuBisCo assembly > assembly factor (RAF2) (1); Photosynthesis > calvin cycle > ribulose-1,5-bisphosphat carboxylase/oxygenase (RuBisCo) activity > RuBisCo assembly > assembly factor (BSD2) (2)

Photosynthesis > calvin cycle > ribulose-1,5-bisphosphat carboxylase/oxygenase (RuBisCo) activity > RuBisCo assembly > CPN60 chaperonin heterodimer (4):
- Cpa.g.sc161.12
- Cpa.g.sc30.160
- Cpa.g.sc53.5
- Cpa.g.sc65.23

Photosynthesis > calvin cycle > ribulose-1,5-bisphosphat carboxylase/oxygenase (RuBisCo) activity > RuBisCo assembly > auxiliary co-chaperone (CPN10) (1):
Cpa.g.sc52.71

Photosynthesis > calvin cycle > ribulose-1,5-bisphosphat carboxylase/oxygenase (RuBisCo) activity > RuBisCo assembly > assembly factor (RbcX) (1):
- Cpa.g.sc84.53

Photosynthesis > calvin cycle > ribulose-1,5-bisphosphat carboxylase/oxygenase (RuBisCo) activity > RuBisCo assembly > assembly factor (RAF1) (1):
Cpa.g.sc162.24

Photosynthesis > calvin cycle > ribulose-1,5-bisphosphat carboxylase/oxygenase (RuBisCo) activity > RuBisCo assembly > assembly factor (RAF2) (1):
- Cpa.g.sc13.211

Photosynthesis > calvin cycle > ribulose-1,5-bisphosphat carboxylase/oxygenase (RuBisCo) activity > RuBisCo assembly > assembly factor (BSD2) (2):
Cpa.g.sc259.5 Cpa.g.sc75.27
